Riboflavin metabolism - Entomobacter blattae
KEGG pathway ebla00740
Organism: Entomobacter blattae (Prokaryotes > Bacteria > Alphaproteobacteria > Entomobacter)
Projected from a reference pathway through KEGG orthologs, so not all of it need apply to this organism.
Class: Metabolism > Metabolism of cofactors and vitamins

[Riboflavin biosynthesis, plants and bacteria, GTP => riboflavin/FMN/FAD (module M00125, partly present)]
1. GTP => 2,5-Diamino-6-(5-phospho-D-ribosylamino)pyrimidin-4(3H)-one. GTP + 4 H2O <=> Formate + 2,5-Diamino-6-(5-phospho-D-ribosylamino)pyrimidin-4(3H)-one + 2 Orthophosphate (R00425, EC 3.5.4.25). Catalysed by 3,4-dihydroxy 2-butanone 4-phosphate synthase / GTP cyclohydrolase II: ribBA (JGUZn3_02900).
2. 2,5-Diamino-6-(5-phospho-D-ribosylamino)pyrimidin-4(3H)-one => 5-Amino-6-(5'-phosphoribosylamino)uracil. 2,5-Diamino-6-(5-phospho-D-ribosylamino)pyrimidin-4(3H)-one + H2O <=> 5-Amino-6-(5'-phosphoribosylamino)uracil + Ammonia (R03459, EC 3.5.4.26). Catalysed by diaminohydroxyphosphoribosylaminopyrimidine deaminase / 5-amino-6-(5-phosphoribosylamino)uracil reductase: JGUZn3_02880.
3. 5-Amino-6-(5'-phosphoribosylamino)uracil => 5-Amino-6-(5'-phospho-D-ribitylamino)uracil. 5-Amino-6-(5'-phospho-D-ribitylamino)uracil + NADP+ <=> 5-Amino-6-(5'-phosphoribosylamino)uracil + NADPH + H+ (R03458, EC 1.1.1.193). Catalysed by diaminohydroxyphosphoribosylaminopyrimidine deaminase / 5-amino-6-(5-phosphoribosylamino)uracil reductase: JGUZn3_02880.
4. 5-Amino-6-(5'-phospho-D-ribitylamino)uracil => 5-Amino-6-(1-D-ribitylamino)uracil. Reaction R07280. No gene is listed for this step.
5. New starting compound: D-Ribulose 5-phosphate => L-3,4-Dihydroxybutan-2-one 4-phosphate. D-Ribulose 5-phosphate <=> L-3,4-Dihydroxybutan-2-one 4-phosphate + Formate (R07281, EC 4.1.99.12). Catalysed by 3,4-dihydroxy 2-butanone 4-phosphate synthase / GTP cyclohydrolase II: ribBA.
6. 5-Amino-6-(1-D-ribitylamino)uracil + L-3,4-Dihydroxybutan-2-one 4-phosphate => 6,7-Dimethyl-8-(D-ribityl)lumazine. 5-Amino-6-(1-D-ribitylamino)uracil + L-3,4-Dihydroxybutan-2-one 4-phosphate <=> 6,7-Dimethyl-8-(D-ribityl)lumazine + 2 H2O + Orthophosphate (R04457, EC 2.5.1.78). Catalysed by 6,7-dimethyl-8-ribityllumazine synthase: ribH (JGUZn3_02910).
7. 6,7-Dimethyl-8-(D-ribityl)lumazine => Riboflavin. 2 6,7-Dimethyl-8-(D-ribityl)lumazine <=> Riboflavin + 5-Amino-6-(1-D-ribitylamino)uracil (R00066, EC 2.5.1.9). Catalysed by riboflavin synthase: ribE (JGUZn3_02890).
8. Riboflavin => FMN. ATP + Riboflavin <=> ADP + FMN (R00549, EC 2.7.1.26). Catalysed by riboflavin kinase / FMN adenylyltransferase: ribF (JGUZn3_23170).
9. FMN => FAD. ATP + FMN <=> Diphosphate + FAD (R00161, EC 2.7.7.2). Catalysed by riboflavin kinase / FMN adenylyltransferase: ribF.

[Further reactions]
- FMN => Riboflavin. FMN + H2O <=> Riboflavin + Orthophosphate (R00548, EC 3.1.3.2). Catalysed by acid phosphatase (class A): JGUZn3_19450.
- Reduced FMN => Dimethylbenzimidazole. Reduced FMN + Oxygen <=> Dimethylbenzimidazole + D-Erythrose 4-phosphate + H2O (R09083, EC 1.13.11.79). Catalysed by 5,6-dimethylbenzimidazole synthase: JGUZn3_06590.

[Compounds on the reference map, across all species]
FAD; GTP; FMN; D-Ribulose 5-phosphate; Dimethylallyl diphosphate; Riboflavin; Ribitol; Reduced riboflavin; 5-Amino-6-(5'-phosphoribosylamino)uracil; 2,5-Diamino-6-(5-phospho-D-ribosylamino)pyrimidin-4(3H)-one; FADH2; Prenol; Lumichrome; Reduced FMN; Dimethylbenzimidazole; 6,7-Dimethyl-8-(D-ribityl)lumazine; 5-Amino-6-(5'-phospho-D-ribitylamino)uracil; 5-Amino-6-(1-D-ribitylamino)uracil; 7-Hydroxy-6-methyl-8-ribityllumazine; L-3,4-Dihydroxybutan-2-one 4-phosphate; 2-Amino-5-formylamino-6-(5-phospho-D-ribosylamino)pyrimidin-4(3H)-one; 2,5-Diamino-6-(5-phospho-D-ribitylamino)pyrimidin-4(3H)-one; Dimethylallyl phosphate; Prenylated FMNH2

[Related pathways]
- Pentose phosphate pathway; Pentose and glucuronate interconversions; Purine metabolism; Porphyrin metabolism; Terpenoid backbone biosynthesis
